A KEGG organism pathway
Organism: Candidatus Njordibacter sp. Uisw_002 (Prokaryotes > Bacteria > other Gammaproteobacteria > Njordibacter)
Projected from a reference pathway through KEGG orthologs, so not all of it need apply to this organism.
Only part of this genome's gene assignments is listed here.

[Reaction sequence 1]
Step 1: D-Glucose 1-phosphate => dTDP-glucose. dTTP + D-Glucose 1-phosphate <=> Diphosphate + dTDP-glucose (R02328, EC 2.7.7.24). Catalysed by glucose-1-phosphate thymidylyltransferase: rfbA (ABXT42_08460).
Step 2: dTDP-glucose => dTDP-4-oxo-6-deoxy-D-glucose. dTDP-glucose <=> dTDP-4-oxo-6-deoxy-D-glucose + H2O (R06513, EC 4.2.1.46). Catalysed by dTDP-glucose 4,6-dehydratase: rfbB (ABXT42_08465).
Step 3: dTDP-4-oxo-6-deoxy-D-glucose <=> dTDP-4-dehydro-beta-L-rhamnose (R06514, EC 5.1.3.13). Catalysed by dTDP-4-dehydrorhamnose 3,5-epimerase: rfbC (ABXT42_08455).
Step 4: dTDP-4-dehydro-beta-L-rhamnose => dTDP-L-rhamnose. dTDP-L-rhamnose + NADP+ <=> dTDP-4-dehydro-beta-L-rhamnose + NADPH + H+ (R02777, EC 1.1.1.133). Catalysed by dTDP-4-dehydrorhamnose reductase: rfbD (ABXT42_01935), rfbD (ABXT42_08450).

This pathway is Polyketide sugar unit biosynthesis - Candidatus Njordibacter sp. Uisw_002.
KEGG pathway njo00523
Class: Metabolism > Metabolism of terpenoids and polyketides

[Modules complete in this genome]
* dTDP-L-Rha biosynthesis, Glc-1P => dTDP-L-Rha (M00793)
